Biotin metabolism - Capnocytophaga endodontalis
KEGG pathway capn00780
Organism: Capnocytophaga endodontalis (Prokaryotes > Bacteria > Bacteroidota > Capnocytophaga)
Derived from the reference map by orthology, which does not show that the pathway is active here.
Only part of this genome's gene assignments is listed here.
Class: Metabolism > Metabolism of cofactors and vitamins

Biotin biosynthesis, pimeloyl-ACP/CoA => biotin (module M00123, complete in this genome)
Step 1: Pimeloyl-[acyl-carrier protein] => 8-Amino-7-oxononanoate. Pimeloyl-[acyl-carrier protein] + L-Alanine <=> 8-Amino-7-oxononanoate + Acyl-carrier protein + CO2 (R10124, EC 2.3.1.47). Catalysed by 8-amino-7-oxononanoate synthase: CBG49_06670.
Step 2: New starting compound: Pimeloyl-CoA => 8-Amino-7-oxononanoate. Pimeloyl-CoA + L-Alanine <=> 8-Amino-7-oxononanoate + CoA + CO2 (R03210, EC 2.3.1.47). Catalysed by 8-amino-7-oxononanoate synthase: CBG49_06670.
Step 3: 8-Amino-7-oxononanoate => 7,8-Diaminononanoate. S-Adenosyl-L-methionine + 8-Amino-7-oxononanoate <=> S-Adenosyl-4-methylthio-2-oxobutanoate + 7,8-Diaminononanoate (R03231, EC 2.6.1.62). Catalysed by adenosylmethionine---8-amino-7-oxononanoate aminotransferase: bioA (CBG49_10330).
Step 4: 7,8-Diaminononanoate => Dethiobiotin. ATP + 7,8-Diaminononanoate + CO2 <=> ADP + Orthophosphate + Dethiobiotin (R03182, EC 6.3.3.3). Catalysed by dethiobiotin synthetase: bioD (CBG49_07770).
Step 5: Dethiobiotin => Biotin. Dethiobiotin + Sulfur donor + 2 S-Adenosyl-L-methionine + 2 e- + 2 H+ <=> Biotin + 2 L-Methionine + 2 5'-Deoxyadenosine (R01078, EC 2.8.1.6). Catalysed by biotin synthase: bioB (CBG49_05080).

Pimeloyl-ACP biosynthesis, BioC-BioH pathway, malonyl-ACP => pimeloyl-ACP (module M00572, partly present)
Step 1: Malonyl-[acyl-carrier protein] => Malonyl-[acp] methyl ester. Reaction R09543.
Step 2: Malonyl-[acp] methyl ester => 3-Ketoglutaryl-[acp] methyl ester. Malonyl-[acp] methyl ester + Malonyl-[acyl-carrier protein] <=> 3-Ketoglutaryl-[acp] methyl ester + CO2 + Acyl-carrier protein (R10115, EC 2.3.1.179, 2.3.1.41). Catalysed by 3-oxoacyl-[acyl-carrier-protein] synthase I: CBG49_00405, CBG49_02565; 3-oxoacyl-[acyl-carrier-protein] synthase II: CBG49_01190, CBG49_05880, fabF (CBG49_05895).
Step 3: 3-Ketoglutaryl-[acp] methyl ester => 3-Hydroxyglutaryl-[acp] methyl ester. 3-Ketoglutaryl-[acp] methyl ester + NADPH + H+ <=> 3-Hydroxyglutaryl-[acp] methyl ester + NADP+ (R10116, EC 1.1.1.100). Catalysed by 3-oxoacyl-[acyl-carrier protein] reductase: CBG49_02240, fabG (CBG49_12505).
Step 4: 3-Hydroxyglutaryl-[acp] methyl ester => Enoylglutaryl-[acp] methyl ester. 3-Hydroxyglutaryl-[acp] methyl ester <=> Enoylglutaryl-[acp] methyl ester + H2O (R10117, EC 4.2.1.59). Catalysed by 3-hydroxyacyl-[acyl-carrier-protein] dehydratase: CBG49_07360, CBG49_15595, CBG49_15600.
Step 5: Enoylglutaryl-[acp] methyl ester => Glutaryl-[acp] methyl ester. Enoylglutaryl-[acp] methyl ester + NADPH + H+ <=> Glutaryl-[acp] methyl ester + NADP+ (R10118, EC 1.3.1.10). Catalysed by enoyl-[acyl-carrier protein] reductase I: CBG49_12995.
Step 6: Glutaryl-[acp] methyl ester => 3-Ketopimeloyl-[acp] methyl ester. Glutaryl-[acp] methyl ester + Malonyl-[acyl-carrier protein] <=> 3-Ketopimeloyl-[acp] methyl ester + CO2 + Acyl-carrier protein (R10119, EC 2.3.1.179, 2.3.1.41). Catalysed by 3-oxoacyl-[acyl-carrier-protein] synthase I: CBG49_00405, CBG49_02565; 3-oxoacyl-[acyl-carrier-protein] synthase II: CBG49_01190, CBG49_05880, fabF.
Step 7: 3-Ketopimeloyl-[acp] methyl ester => 3-Hydroxypimeloyl-[acp] methyl ester. 3-Ketopimeloyl-[acp] methyl ester + NADPH + H+ <=> 3-Hydroxypimeloyl-[acp] methyl ester + NADP+ (R10120, EC 1.1.1.100). Catalysed by 3-oxoacyl-[acyl-carrier protein] reductase: CBG49_02240, fabG.
Step 8: 3-Hydroxypimeloyl-[acp] methyl ester => Enoylpimeloyl-[acp] methyl ester. 3-Hydroxypimeloyl-[acp] methyl ester <=> Enoylpimeloyl-[acp] methyl ester + H2O (R10121, EC 4.2.1.59). Catalysed by 3-hydroxyacyl-[acyl-carrier-protein] dehydratase: CBG49_07360, CBG49_15595, CBG49_15600.
Step 9: Enoylpimeloyl-[acp] methyl ester => Pimeloyl-[acyl-carrier protein] methyl ester. Enoylpimeloyl-[acp] methyl ester + NADPH + H+ <=> Pimeloyl-[acyl-carrier protein] methyl ester + NADP+ (R10122, EC 1.3.1.10). Catalysed by enoyl-[acyl-carrier protein] reductase I: CBG49_12995.
Step 10: Pimeloyl-[acyl-carrier protein] methyl ester => Pimeloyl-[acyl-carrier protein]. Reaction R09725.

Further reactions
8-Amino-7-(carboxyamino)nonanoate => Dethiobiotin. 8-Amino-7-(carboxyamino)nonanoate + ATP <=> Dethiobiotin + ADP + Orthophosphate (R12934, EC 6.3.3.3). Catalysed by dethiobiotin synthetase: bioD.
Biotin => Biotinyl-5'-AMP. ATP + Biotin <=> Diphosphate + Biotinyl-5'-AMP (R01074, EC 6.3.4.15). Catalysed by BirA family transcriptional regulator, biotin operon repressor / biotin---[acetyl-CoA-carboxylase] ligase: CBG49_08210.
Biotinyl-5'-AMP => Holo-[carboxylase]. Biotinyl-5'-AMP + Apo-[carboxylase] <=> AMP + Holo-[carboxylase] (R05145, EC 6.3.4.15). Catalysed by BirA family transcriptional regulator, biotin operon repressor / biotin---[acetyl-CoA-carboxylase] ligase: CBG49_08210.

Modules complete in this genome
Biotin biosynthesis, pimeloyl-ACP/CoA => biotin (M00123)
